Organism: Phyllostachys edulis
Source: MapMan bin assignment (PLAZA 5.0)

Genes assigned to this bin (4):
PH02Gene49668 PH02Gene13990 PH02Gene33325 PH02Gene46119

MapMan bin: Vesicle trafficking > endocytic trafficking > ESCRT-mediated sorting > ESCRT-III complex > component VPS20
Identifier: 22.4.1.3.1
Parent bin: Vesicle trafficking > endocytic trafficking > ESCRT-mediated sorting > ESCRT-III complex
